Organism: Vibrio navarrensis. Proteins placed by automatic annotation (unreviewed entries).

Member: 6-carboxytetrahydropterin synthase (EC 4.1.2.50). Genes: EA26_06895 (A0A099M6D6)
  7,8-dihydroneopterin 3'-triphosphate + H2O = 6-carboxy-5,6,7,8-tetrahydropterin + triphosphate + acetaldehyde + 2 H(+) [RHEA:27966]
Member: 7-carboxy-7-deazaguanine synthase (EC 4.3.99.3). Genes: queE (EA26_07620, A0A099LV60)
  6-carboxy-5,6,7,8-tetrahydropterin + H(+) = 7-carboxy-7-carbaguanine + NH4(+) [RHEA:27974]
Member: 7-cyano-7-deazaguanine synthase (EC 6.3.4.20). Genes: queC (EA26_07625, A0A099LSG6)
  7-carboxy-7-carbaguanine + NH4(+) + 2 ATP = 7-cyano-7-carbaguanine + 2 AMP + 2 diphosphate + 2 H(+) [RHEA:27982]

Pathway: 7-cyano-7-deazaguanine biosynthesis (purine metabolism) in Vibrio navarrensis.
